Pathway: Quorum sensing - Halorhabdus sp. BNX81
KEGG pathway habn02024
Organism: Halorhabdus sp. BNX81 (Prokaryotes > Archaea > Methanobacteriota > Halorhabdus)
Genes are placed on KEGG's reference pathway by orthology. The organism may not use every step.
Class: Cellular Processes > Cellular community - prokaryotes

## Genes
- trpE (HBNXHr_0329): Anthranilate/para-aminobenzoate synthase component I [K01657; EC 4.1.3.27]
- trpE2 (HBNXHr_2069): Anthranilate synthase component I [K01657; EC 4.1.3.27]
- trpG (HBNXHr_0328): Anthranilate/para-aminobenzoate synthase component II [K01658; EC 4.1.3.27]
- trpG2 (HBNXHr_2068): Anthranilate synthase component II [K01658; EC 4.1.3.27]
- dppD (HBNXHr_0019): peptide/nickel transport system ATP-binding protein [K02031]
- dppF2 (HBNXHr_0935): peptide/nickel transport system ATP-binding protein [K02031]
- dppD2 (HBNXHr_2432): peptide/nickel transport system ATP-binding protein [K02031]
- dppD3 (HBNXHr_2629): peptide/nickel transport system ATP-binding protein [K02031]
- dppF4 (HBNXHr_2630): ABC-type dipeptide/oligopeptide/nickel transportsystem, ATPase component [K02032]
- dppA (HBNXHr_0016): peptide/nickel transport system substrate-binding protein [K02035]
- ddpA2 (HBNXHr_0366): peptide/nickel transport system substrate-binding protein [K02035]
- dppA2 (HBNXHr_0932): peptide/nickel transport system substrate-binding protein [K02035]
- dppA4 (HBNXHr_2626): peptide/nickel transport system substrate-binding protein [K02035]
- HBNXHr_1461: ABC-type spermidine/putrescine transport system,permease component [K02053]
- secY (HBNXHr_2246): preprotein translocase subunit SecY [K03076]
- ffh (HBNXHr_0351): Signal recognition particle subunit SRP54 [K03106; EC 3.6.5.4]
- ftsY (HBNXHr_0285): fused signal recognition particle receptor [K03110]
